Succinyl-CoA degradation in Lucilia cuprina

Class: Ketone metabolism. Proteins placed by automatic annotation (unreviewed entries).

Sub-pathway: acetoacetyl-CoA from succinyl-CoA
Step 1 of 1: 3-oxoacid CoA-transferase (EC 2.8.3.5). Genes: FF38_05910 (A0A0L0CPQ7)
  a 3-oxo acid + succinyl-CoA = a 3-oxoacyl-CoA + succinate [RHEA:24564]
